Photosynthesis > photophosphorylation > photosystem II > assembly > assembly factor (HCF136)
Dioscorea dumetorum, MapMan bin assignment (PLAZA 5.0)

Identifier: 1.1.1.3.5
Parent bin: Photosynthesis > photophosphorylation > photosystem II > assembly

Genes assigned to this bin (1):
- DDU689G0159
